A KEGG organism pathway
Organism: Clostridium perfringens ATCC 13124 (Prokaryotes > Bacteria > Clostridia > Clostridium)
Projected from a reference pathway through KEGG orthologs, so not all of it need apply to this organism.

Reaction sequence 1 (genes listed for only part of it):
Step 1: D-Ribulose 5-phosphate + Formaldehyde => D-arabino-Hex-3-ulose 6-phosphate. Reaction R05338. No gene is listed for this step.
Step 2: D-arabino-Hex-3-ulose 6-phosphate => D-Fructose 6-phosphate. Reaction R05339. No gene is listed for this step.
Step 3: D-Fructose 6-phosphate => D-Fructose 1,6-bisphosphate. ATP + D-Fructose 6-phosphate <=> ADP + D-Fructose 1,6-bisphosphate (R00756, EC 2.7.1.11). Catalysed by 6-phosphofructokinase 1: pfkA (CPF_0350); ATP-dependent phosphofructokinase / diphosphate-dependent phosphofructokinase: CPF_1389, CPF_1718.
Step 4: D-Fructose 1,6-bisphosphate <=> D-Glyceraldehyde 3-phosphate. D-Fructose 1,6-bisphosphate <=> Glycerone phosphate + D-Glyceraldehyde 3-phosphate (R01068, EC 4.1.2.13). Catalysed by fructose-bisphosphate aldolase, class II: CPF_0081, fba (CPF_1557).

Further reactions:
Glycine => L-Serine. 5,10-Methylenetetrahydrofolate + Glycine + H2O <=> Tetrahydrofolate + L-Serine (R00945, EC 2.1.2.1). Catalysed by glycine hydroxymethyltransferase: glyA (CPF_2184).
2-Phospho-D-glycerate <=> Phosphoenolpyruvate. 2-Phospho-D-glycerate <=> Phosphoenolpyruvate + H2O (R00658, EC 4.2.1.11). Catalysed by enolase 1/2/3: eno (CPF_1505).
Phosphoenolpyruvate => Oxaloacetate. Orthophosphate + Oxaloacetate <=> H2O + Phosphoenolpyruvate + CO2 (R00345, EC 4.1.1.31). Catalysed by phosphoenolpyruvate carboxylase: ppcA (CPF_1350).
Acetate <=> Acetyl phosphate. ATP + Acetate <=> ADP + Acetyl phosphate (R00315, EC 2.7.2.1). Catalysed by acetate kinase: ackA (CPF_0208), ackA (CPF_1977).
Acetyl phosphate <=> Acetyl-CoA. Acetyl-CoA + Orthophosphate <=> CoA + Acetyl phosphate (R00230, EC 2.3.1.8). Catalysed by phosphate acetyltransferase: pta (CPF_1978).
(2R)-O-Phospho-3-sulfolactate => (2R)-3-Sulfolactate. (2R)-O-Phospho-3-sulfolactate + H2O <=> (2R)-3-Sulfolactate + Orthophosphate (R05789, EC 3.1.3.71). Catalysed by 2-phosphosulfolactate phosphatase: comB (CPF_2881).
3-Phospho-D-glycerate => 3-Phosphonooxypyruvate. 3-Phospho-D-glycerate + NAD+ <=> 3-Phosphonooxypyruvate + NADH + H+ (R01513, EC 1.1.1.95). Catalysed by D-3-phosphoglycerate dehydrogenase / 2-oxoglutarate reductase: CPF_0061.
CO2 <=> CO. CO + H2O + 2 Oxidized ferredoxin <=> CO2 + 2 Reduced ferredoxin + 2 H+ (R07157, EC 1.2.7.4). Catalysed by anaerobic carbon-monoxide dehydrogenase iron sulfur subunit: narB (CPF_2051).
L-Serine => 5,10-Methylenetetrahydromethanopterin. L-Serine + 5,6,7,8-Tetrahydromethanopterin <=> 5,10-Methylenetetrahydromethanopterin + Glycine + H2O (R09099, EC 2.1.2.1). Catalysed by glycine hydroxymethyltransferase: glyA.
2-Phospho-D-glycerate <=> 3-Phospho-D-glycerate (R01518, EC 5.4.2.12). Catalysed by 2,3-bisphosphoglycerate-independent phosphoglycerate mutase: gpmI (CPF_1508).

This pathway is Methane metabolism - Clostridium perfringens ATCC 13124.
KEGG pathway cpf00680
Class: Metabolism > Energy metabolism

Methane is metabolized principally by methanotrophs and methanogens in the global carbon cycle. Methanotrophs consume methane as the only source of carbon, while methanogens produce methane as a metabolic byproduct. Methylotrophs, which are microorganisms that can obtain energy for growth by oxidizing one-carbon compounds, such as methanol and methane, are situated between methanotrophs and methanogens. Methanogens can obtain energy for growth by converting a limited number of substrates to methane under anaerobic conditions. Three types of methanogenic pathways are known: CO2 to methane, methanol to methane, and acetate to methane. Methanogens use 2-mercaptoethanesulfonate (CoM; coenzyme M) as the terminal methyl carrier in methanogenesis and have four enzymes for CoM biosynthesis. Coenzyme B-Coenzyme M heterodisulfide reductase (Hdr), requiring for the final reaction steps of methanogenic pathway, is divided into two types: cytoplasmic HdrABC in most methanogens and membrane-bound HdrED in Methanosarcina species. In methanotrophs and methyltrophs methane is oxidized to form formaldehyde, which is at the diverging point for further oxidation to CO2 for energy source and assimilation for biosynthesis. There are three pathways that convert formaldehyde to C2 or C3 compounds: serine pathway, ribulose monophosphate pathway, and xylulose monophosphate pathway. The first two pathways are found in prokaryotes and the third is found in yeast. As a special case of methylotrophs, various amines can be used as carbon sources in trimethylamine metabolism.
